Organism: Oryza sativa Japonica Group
Source: PlantRegMap

Genes with the motif in their promoter (834):
LOC_Os08g13750, LOC_Os12g33330, LOC_Os03g59050, LOC_Os01g31730, LOC_Os10g30660, LOC_Os05g39440, LOC_Os12g02400, LOC_Os08g26520, LOC_Os05g50210, LOC_Os06g21410, LOC_Os04g07020, LOC_Os03g24530, LOC_Os07g10670, LOC_Os11g19880, LOC_Os10g38470, LOC_Os11g33070, LOC_Os04g09560, LOC_Os10g03660, LOC_Os05g05000, LOC_Os06g49410, LOC_Os11g27210, LOC_Os12g42040, LOC_Os08g15300, LOC_Os08g15060, LOC_Os05g05780,
LOC_Os12g23660, LOC_Os12g11840, LOC_Os10g26920, LOC_Os12g06280, LOC_Os05g05470, LOC_Os09g23120, LOC_Os02g38980, LOC_Os12g11460, LOC_Os06g36110, LOC_Os10g21620, LOC_Os06g29030, LOC_Os12g20250, LOC_Os06g06540, LOC_Os09g22360, LOC_Os06g47380, LOC_Os01g21120, LOC_Os07g07780, LOC_Os05g13550, LOC_Os08g44720, LOC_Os06g50410, LOC_Os04g16550, LOC_Os01g09600, LOC_Os05g05510, LOC_Os12g04110, LOC_Os10g07010,
LOC_Os04g14760, LOC_Os05g51970, LOC_Os11g21850, LOC_Os11g05000, LOC_Os04g16560, LOC_Os04g07010, LOC_Os09g36976, LOC_Os04g39629, LOC_Os03g17420, LOC_Os09g01530, LOC_Os06g50250, LOC_Os01g57270, LOC_Os10g32690, LOC_Os03g46690, LOC_Os06g31310, LOC_Os11g18000, LOC_Os03g40540, LOC_Os06g35460, LOC_Os11g22750, LOC_Os04g53290, LOC_Os02g09060, LOC_Os04g12720, LOC_Os02g10640, LOC_Os06g37720, LOC_Os05g15290,
LOC_Os08g27280, LOC_Os08g10060, LOC_Os06g27930, LOC_Os05g45510, LOC_Os07g06460, LOC_Os02g01570, LOC_Os07g44050, LOC_Os01g26330, LOC_Os06g48470, LOC_Os11g34050, LOC_Os07g42260, LOC_Os06g34610, LOC_Os08g29930, LOC_Os10g05180, LOC_Os05g43000, LOC_Os03g29420, LOC_Os02g22250, LOC_Os06g17860, LOC_Os09g13540, LOC_Os01g23100, LOC_Os12g14150, LOC_Os04g38900, LOC_Os02g31180, LOC_Os03g29650, LOC_Os11g44070,
LOC_Os04g09284, LOC_Os01g06410, LOC_Os05g13970, LOC_Os01g53350, LOC_Os02g29850, LOC_Os08g03140, LOC_Os06g49500, LOC_Os08g29940, LOC_Os12g28190, LOC_Os07g30580, LOC_Os07g23070, LOC_Os01g06440, LOC_Os05g38330, LOC_Os09g37580, LOC_Os09g01340, LOC_Os10g26630, LOC_Os06g12270, LOC_Os01g34780, LOC_Os05g25560, LOC_Os09g30494, LOC_Os06g27750, LOC_Os04g10200, LOC_Os04g25870, LOC_Os07g13680, LOC_Os07g26300,
LOC_Os01g74152, LOC_Os11g15340, LOC_Os09g32930, LOC_Os08g31940, LOC_Os01g71106, LOC_Os08g24870, LOC_Os03g58420, LOC_Os01g06370, LOC_Os09g11100, LOC_Os04g09690, LOC_Os01g35740, LOC_Os03g52530, LOC_Os05g24860, LOC_Os03g33319, LOC_Os02g40310, LOC_Os03g61400, LOC_Os11g27220, LOC_Os12g22810, LOC_Os04g49800, LOC_Os06g03720, LOC_Os04g15610, LOC_Os04g12950, LOC_Os03g51210, LOC_Os11g29900, LOC_Os09g22120,
LOC_Os12g37340, LOC_Os01g23110, LOC_Os04g14160, LOC_Os01g35480, LOC_Os02g50450, LOC_Os04g24590, LOC_Os09g22280, LOC_Os01g42490, LOC_Os11g45550, LOC_Os03g21950, LOC_Os05g19180, LOC_Os10g32780, LOC_Os07g39660, LOC_Os04g21300, LOC_Os04g01010, LOC_Os12g01730, LOC_Os08g24650, LOC_Os04g03940, LOC_Os05g24960, LOC_Os12g31200, LOC_Os08g06290, LOC_Os02g58710, LOC_Os04g52550, LOC_Os03g39610, LOC_Os01g37250,
LOC_Os09g21610, LOC_Os02g01800, LOC_Os07g47740, LOC_Os10g09130, LOC_Os07g45650, LOC_Os08g34420, LOC_Os05g39830, LOC_Os08g19114, LOC_Os09g18070, LOC_Os01g38244, LOC_Os06g32870, LOC_Os05g15990, LOC_Os04g24040, LOC_Os01g71430, LOC_Os05g50220, LOC_Os02g08480, LOC_Os12g32160, LOC_Os01g70670, LOC_Os02g28790, LOC_Os04g26180, LOC_Os01g29830, LOC_Os07g45130, LOC_Os10g13790, LOC_Os01g06420, LOC_Os07g33650,
LOC_Os02g41890, LOC_Os01g01930, LOC_Os04g13040, LOC_Os04g03970, LOC_Os04g16370, LOC_Os08g08700, LOC_Os09g08650, LOC_Os01g31370, LOC_Os06g36000, LOC_Os07g17680, LOC_Os12g42300, LOC_Os10g17250, LOC_Os01g37910, LOC_Os08g40870, LOC_Os10g20770, LOC_Os12g21780, LOC_Os01g61640, LOC_Os06g41570, LOC_Os07g14230, LOC_Os04g11200, LOC_Os04g14920, LOC_Os03g16890, LOC_Os05g25500, LOC_Os02g42290, LOC_Os08g15570,
LOC_Os07g06274, LOC_Os06g33780, LOC_Os08g14250, LOC_Os01g72150, LOC_Os03g06240, LOC_Os01g36460, LOC_Os04g50010, LOC_Os06g29760, LOC_Os04g01210, LOC_Os01g59900, LOC_Os09g14280, LOC_Os11g42860, LOC_Os01g64630, LOC_Os11g12100, LOC_Os01g48830, LOC_Os05g10630, LOC_Os08g07220, LOC_Os03g15340, LOC_Os06g48830, LOC_Os09g09240, LOC_Os12g01250, LOC_Os09g27310, LOC_Os08g14230, LOC_Os09g23680, LOC_Os12g03130,
LOC_Os01g55700, LOC_Os08g13219, LOC_Os02g36960, LOC_Os04g14860, LOC_Os06g46065, LOC_Os03g05030, LOC_Os11g19160, LOC_Os01g09384, LOC_Os09g16670, LOC_Os05g47770, LOC_Os06g51380, LOC_Os08g03960, LOC_Os07g06450, LOC_Os05g19310, LOC_Os01g10920, LOC_Os11g29430, LOC_Os04g15630, LOC_Os09g37800, LOC_Os02g34320, LOC_Os03g35620, LOC_Os03g25960, LOC_Os11g03430, LOC_Os12g25170, LOC_Os02g58750, LOC_Os08g29490,
LOC_Os03g36600, LOC_Os02g12040, LOC_Os01g13180, LOC_Os02g14630, LOC_Os07g37030, LOC_Os10g37700, LOC_Os08g28170, LOC_Os04g38400, LOC_Os01g19280, LOC_Os02g37250, LOC_Os11g28550, LOC_Os04g27830, LOC_Os04g05670, LOC_Os03g28400, LOC_Os10g30180, LOC_Os10g13980, LOC_Os08g26870, LOC_Os01g28882, LOC_Os07g44540, LOC_Os04g45770, LOC_Os02g45660, LOC_Os12g22740, LOC_Os07g02980, LOC_Os04g51230, LOC_Os07g45020,
LOC_Os07g25090, LOC_Os12g24420, LOC_Os05g04140, LOC_Os12g20210, LOC_Os05g17820, LOC_Os10g33010, LOC_Os03g05680, LOC_Os06g47100, LOC_Os02g29140, LOC_Os03g07360, LOC_Os11g28710, LOC_Os12g29190, LOC_Os08g17850, LOC_Os04g08150, LOC_Os03g43540, LOC_Os05g31040, LOC_Os07g11130, LOC_Os11g04310, LOC_Os02g26890, LOC_Os11g07710, LOC_Os05g30270, LOC_Os10g28170, LOC_Os02g19420, LOC_Os06g22770, LOC_Os05g10620,
LOC_Os11g20730, LOC_Os11g41520, LOC_Os12g35200, LOC_Os03g52410, LOC_Os01g39120, LOC_Os04g49140, LOC_Os07g15100, LOC_Os12g05480, LOC_Os10g26610, LOC_Os01g04270, LOC_Os06g28500, LOC_Os02g38270, LOC_Os02g07850, LOC_Os06g39300, LOC_Os06g34870, LOC_Os06g42170, LOC_Os04g07300, LOC_Os08g03300, LOC_Os09g11040, LOC_Os09g04520, LOC_Os08g26360, LOC_Os05g25990, LOC_Os09g16980, LOC_Os07g41360, LOC_Os11g43370,
LOC_Os02g33840, LOC_Os12g33920, LOC_Os09g20150, LOC_Os03g21279, LOC_Os01g02230, LOC_Os08g36760, LOC_Os10g13400, LOC_Os04g53280, LOC_Os12g37350, LOC_Os12g37030, LOC_Os01g50300, ChrSy.fgenesh.gene.22, LOC_Os01g05050, LOC_Os03g55600, ChrSy.fgenesh.gene.21, LOC_Os03g58910, LOC_Os10g11910, LOC_Os01g06710, LOC_Os06g10530, LOC_Os10g01340, LOC_Os05g15970, LOC_Os05g02340, LOC_Os05g41850, LOC_Os08g05120, LOC_Os07g11070,
LOC_Os11g17870, LOC_Os01g14340, LOC_Os11g07730, LOC_Os05g46130, LOC_Os08g24270, LOC_Os02g09760, LOC_Os09g12520, LOC_Os01g06430, LOC_Os02g53320, LOC_Os06g12710, LOC_Os12g39610, LOC_Os06g27480, LOC_Os06g50659, LOC_Os04g42100, LOC_Os01g41430, LOC_Os04g30970, LOC_Os04g13030, LOC_Os10g38070, LOC_Os05g44660, LOC_Os02g09830, LOC_Os08g37840, LOC_Os12g17450, LOC_Os07g13540, LOC_Os12g11450, LOC_Os07g12150,
LOC_Os11g42320, LOC_Os12g14590, LOC_Os06g14120, LOC_Os06g12210, LOC_Os04g19920, LOC_Os04g33830, LOC_Os09g25000, LOC_Os02g38130, LOC_Os08g39170, LOC_Os01g48020, LOC_Os04g21140, LOC_Os07g46270, LOC_Os10g22240, LOC_Os06g01260, LOC_Os06g49990, LOC_Os01g68470, LOC_Os03g05820, LOC_Os03g45580, LOC_Os01g50290, LOC_Os02g48860, LOC_Os08g08770, LOC_Os04g21900, LOC_Os08g13620, LOC_Os11g26640, LOC_Os08g10160,
LOC_Os05g24250, LOC_Os09g26004, LOC_Os06g34240, LOC_Os09g09870, LOC_Os09g04420, LOC_Os10g24740, LOC_Os09g34030, LOC_Os11g15090, LOC_Os08g03220, LOC_Os12g24430, LOC_Os06g27530, LOC_Os02g01210, LOC_Os03g11470, LOC_Os09g39720, LOC_Os10g22570, LOC_Os09g39290, LOC_Os11g23100, LOC_Os03g16030, LOC_Os06g48360, LOC_Os03g13200, LOC_Os11g41760, LOC_Os11g01380, LOC_Os09g20760, LOC_Os08g42580, LOC_Os11g03870,
LOC_Os05g16570, LOC_Os08g13540, LOC_Os10g12232, LOC_Os09g08870, LOC_Os06g14620, LOC_Os09g03220, LOC_Os08g31840, LOC_Os05g44470, LOC_Os02g10200, LOC_Os01g09870, LOC_Os10g28380, LOC_Os09g32920, LOC_Os05g30570, LOC_Os12g16460, LOC_Os04g19290, LOC_Os02g07540, LOC_Os06g45300, LOC_Os02g17570, LOC_Os01g32160, LOC_Os05g04980, LOC_Os04g02500, LOC_Os04g17490, LOC_Os09g01850, LOC_Os06g31600, LOC_Os02g32710,
LOC_Os01g40290, LOC_Os12g23160, LOC_Os03g14930, LOC_Os01g57530, LOC_Os12g27920, LOC_Os06g48450, LOC_Os05g32900, LOC_Os07g38540, LOC_Os12g33320, LOC_Os10g38340, LOC_Os04g32330, LOC_Os12g15780, LOC_Os01g40250, LOC_Os03g62140, LOC_Os06g08950, LOC_Os05g07740, LOC_Os03g05990, LOC_Os06g34780, LOC_Os04g48900, LOC_Os03g27690, LOC_Os12g37770, LOC_Os07g04570, LOC_Os02g29840, LOC_Os08g33220, LOC_Os03g42930,
LOC_Os06g33840, LOC_Os08g41890, LOC_Os10g10830, LOC_Os03g55230, LOC_Os04g48710, LOC_Os12g39860, LOC_Os07g40360, LOC_Os03g04040, LOC_Os12g34104, LOC_Os05g49160, LOC_Os03g52560, LOC_Os07g26790, LOC_Os03g55784, LOC_Os10g40150, LOC_Os04g49790, LOC_Os04g16390, LOC_Os12g17200, LOC_Os12g02240, LOC_Os06g45520, LOC_Os07g27680, LOC_Os05g41180, LOC_Os01g45250, LOC_Os11g43670, LOC_Os01g71860, LOC_Os02g26430,
LOC_Os03g32870, LOC_Os09g01560, LOC_Os03g13400, LOC_Os07g32640, LOC_Os07g22680, LOC_Os10g19130, LOC_Os03g08410, LOC_Os04g10180, LOC_Os02g53240, LOC_Os06g11670, LOC_Os10g34140, LOC_Os02g21460, LOC_Os04g34190, LOC_Os11g34700, LOC_Os05g18930, LOC_Os04g46140, LOC_Os01g23770, LOC_Os11g26010, LOC_Os07g32140, LOC_Os10g42570, LOC_Os01g06160, LOC_Os08g27320, LOC_Os02g54160, LOC_Os03g11570, LOC_Os12g12240,
LOC_Os09g27300, LOC_Os03g41830, LOC_Os01g45360, LOC_Os01g14220, LOC_Os01g16050, LOC_Os06g12560, LOC_Os02g07290, LOC_Os07g25880, LOC_Os08g15350, LOC_Os10g38600, LOC_Os04g06620, LOC_Os05g26740, LOC_Os04g49970, LOC_Os03g47930, LOC_Os03g56572, LOC_Os12g02030, LOC_Os12g14260, LOC_Os03g17750, LOC_Os11g19830, LOC_Os03g08970, LOC_Os02g09640, LOC_Os04g15550, LOC_Os09g26930, LOC_Os04g58860, LOC_Os09g09680,
LOC_Os04g29640, LOC_Os10g34450, LOC_Os11g40070, LOC_Os04g12970, LOC_Os12g16900, LOC_Os11g11830, LOC_Os02g03430, LOC_Os01g15900, LOC_Os03g13510, LOC_Os02g15000, LOC_Os06g13380, LOC_Os07g45420, LOC_Os02g15010, LOC_Os01g58830, LOC_Os05g24870, LOC_Os04g03930, LOC_Os06g05230, LOC_Os06g38420, LOC_Os12g39780, LOC_Os03g41810, LOC_Os05g48416, LOC_Os10g09110, LOC_Os01g54950, LOC_Os06g42754, LOC_Os08g26050,
LOC_Os01g15350, LOC_Os09g15830, LOC_Os01g35390, LOC_Os03g23880, LOC_Os03g35630, LOC_Os06g19120, LOC_Os05g04420, LOC_Os01g23760, LOC_Os07g47390, LOC_Os06g12290, LOC_Os03g60560, LOC_Os07g07840, LOC_Os12g18080, LOC_Os08g24990, LOC_Os10g41550, LOC_Os02g30040, LOC_Os12g41020, LOC_Os10g14950, LOC_Os11g28850, LOC_Os11g28700, LOC_Os04g10850, LOC_Os01g47820, LOC_Os05g16560, LOC_Os09g25460, LOC_Os05g44460,
LOC_Os01g50310, LOC_Os06g31589, LOC_Os05g41770, LOC_Os01g40930, LOC_Os11g21930, LOC_Os10g13780, LOC_Os06g27820, LOC_Os07g27720, LOC_Os05g37270, LOC_Os08g27690, LOC_Os12g13800, LOC_Os10g04240, LOC_Os08g28540, LOC_Os10g38640, LOC_Os12g23920, LOC_Os08g37530, LOC_Os05g20350, LOC_Os09g32630, LOC_Os09g01570, LOC_Os03g03250, LOC_Os12g15800, LOC_Os03g31650, LOC_Os05g16700, LOC_Os01g33390, LOC_Os08g02570,
LOC_Os12g18240, LOC_Os12g01390, LOC_Os01g06700, LOC_Os10g12030, LOC_Os11g41510, LOC_Os02g21030, LOC_Os06g07140, LOC_Os10g19898, LOC_Os06g33890, LOC_Os12g27910, LOC_Os06g50270, LOC_Os01g69130, LOC_Os06g01090, LOC_Os12g09860, LOC_Os08g33260, LOC_Os06g22180, LOC_Os04g33920, LOC_Os11g10840, LOC_Os10g10810, LOC_Os01g29310, LOC_Os05g28570, LOC_Os07g04580, LOC_Os06g16440, LOC_Os08g12390, LOC_Os02g58040,
LOC_Os04g59180, LOC_Os11g28730, LOC_Os12g23230, LOC_Os02g21760, LOC_Os04g21400, LOC_Os02g51810, LOC_Os01g14020, LOC_Os01g35090, LOC_Os09g23790, LOC_Os04g19900, LOC_Os07g18020, LOC_Os02g06790, LOC_Os07g21990, LOC_Os01g22120, LOC_Os04g28630, LOC_Os11g29540, LOC_Os03g64200, LOC_Os12g14910, LOC_Os02g17020, LOC_Os05g31130, LOC_Os02g37120, LOC_Os07g12720, LOC_Os05g43990, LOC_Os01g43740, LOC_Os06g26300,
LOC_Os06g37740, LOC_Os01g45210, LOC_Os06g34000, LOC_Os06g39470, LOC_Os02g21780, LOC_Os01g58690, LOC_Os01g56710, LOC_Os04g32270, LOC_Os09g03780, LOC_Os12g42130, LOC_Os02g01960, LOC_Os06g02940, LOC_Os05g40520, LOC_Os06g21700, LOC_Os03g06800, LOC_Os12g28290, LOC_Os09g02190, LOC_Os02g05670, LOC_Os04g54540, LOC_Os10g03980, LOC_Os06g14140, LOC_Os05g43610, LOC_Os08g03230, LOC_Os01g43540, LOC_Os06g47440,
LOC_Os03g01380, LOC_Os09g37394, LOC_Os05g45500, LOC_Os12g38410, LOC_Os05g02860, LOC_Os01g36180, LOC_Os01g40170, LOC_Os04g54520, LOC_Os09g19170, LOC_Os08g19440, LOC_Os12g31190, LOC_Os03g53700, LOC_Os05g03690, LOC_Os01g41460, LOC_Os05g07540, LOC_Os01g43030, LOC_Os03g57370, LOC_Os10g24920, LOC_Os01g42030, LOC_Os07g44740, LOC_Os11g28520, LOC_Os04g11810, LOC_Os03g24510, LOC_Os01g46810, LOC_Os12g11020,
LOC_Os06g37560, LOC_Os02g50810, LOC_Os03g57750, LOC_Os08g02560, LOC_Os01g63880, LOC_Os01g06510, LOC_Os06g14590, LOC_Os11g03210, LOC_Os03g36970, LOC_Os03g16020, LOC_Os02g33280, LOC_Os06g50809, LOC_Os11g02470, LOC_Os07g12140, LOC_Os03g26390, LOC_Os09g10410, LOC_Os03g07060, LOC_Os01g16910, LOC_Os03g30630, LOC_Os05g47930, LOC_Os12g07300, LOC_Os10g01360, LOC_Os02g58780, LOC_Os07g10650, LOC_Os01g06380,
LOC_Os09g11940, LOC_Os09g27760, LOC_Os01g15300, LOC_Os06g14610, LOC_Os07g44180, LOC_Os11g03640, LOC_Os03g53990, LOC_Os02g55134, LOC_Os04g45690, LOC_Os08g25360, LOC_Os07g06380, LOC_Os07g08690, ChrSy.fgenesh.gene.62, LOC_Os04g05210, LOC_Os03g23160, LOC_Os06g03970, LOC_Os08g08420, LOC_Os10g23310, LOC_Os12g10460, LOC_Os03g56060, LOC_Os02g40850, LOC_Os02g19700, LOC_Os04g24030, LOC_Os03g30088, LOC_Os11g11620,
LOC_Os05g17310, LOC_Os08g05930, LOC_Os06g29140, LOC_Os03g53440, LOC_Os01g68930, LOC_Os03g05700, LOC_Os12g27710, LOC_Os10g42999, LOC_Os10g39660, LOC_Os05g08490, LOC_Os05g26660, LOC_Os05g44880, LOC_Os05g35770, LOC_Os04g30640, LOC_Os06g32800, LOC_Os05g18720, LOC_Os03g46220, LOC_Os05g31440, LOC_Os02g25650, LOC_Os05g32050, LOC_Os12g17740, LOC_Os12g24990, LOC_Os12g02850, LOC_Os02g02790, LOC_Os12g35180,
LOC_Os06g33280, LOC_Os03g04780, LOC_Os11g21860, LOC_Os09g14480, LOC_Os12g28150, LOC_Os12g13020, LOC_Os04g39130, LOC_Os06g36970, LOC_Os08g22610

Regulon: LOC_Os03g02800 targets
